# Protein biosynthesis > organelle machinery > mitochondrial ribosome biogenesis > small ribosomal subunit proteome > component uS17m

Organism: Cucumis sativus
Source: MapMan bin assignment (MapMan store resource 536)

Genes assigned to this bin (1):
- csav3_4g009740

Identifier: 17.6.1.3.16
Parent bin: Protein biosynthesis > organelle machinery > mitochondrial ribosome biogenesis > small ribosomal subunit proteome
